A KEGG organism pathway
Organism: Enterobacter dykesii (Prokaryotes > Bacteria > Enterobacteria > Enterobacter)
Projected from a reference pathway through KEGG orthologs, so not all of it need apply to this organism.

## Reactions
  di-trans,poly-cis-Undecaprenyl diphosphate => di-trans,poly-cis-Undecaprenyl phosphate. di-trans,poly-cis-Undecaprenyl diphosphate + H2O <=> di-trans,poly-cis-Undecaprenyl phosphate + Orthophosphate (R05627, EC 3.6.1.27). Catalysed by undecaprenyl-diphosphatase: bacA (F0320_18345); undecaprenyl-diphosphatase: ybjG (F0320_06550).
  D-Alanine + (DAG)1 (Glc)2 (GlcNAc)1 (Gro)2 (*)1 (P)2 => (Ala)1 (DAG)1 (Glc)2 (GlcNAc)1 (Gro)2 (*)1 (P)2. ATP + D-Alanine + G13185 <=> AMP + Diphosphate + G13186 (R12812, EC 6.1.1.13). Catalysed by D-alanine--poly(phosphoribitol) ligase subunit 1: F0320_07325; membrane protein involved in D-alanine export: F0320_07330; D-alanine transfer protein: F0320_07340; D-alanine--poly(phosphoribitol) ligase subunit 2: F0320_07320.
  D-Alanine + (DAG)1 (Gal)2 (Glc)1 (Gro)2 (*)1 (P)2 => (Ala)1 (DAG)1 (Gal)2 (Glc)1 (Gro)2 (*)1 (P)2. ATP + D-Alanine + G13192 <=> AMP + Diphosphate + G13193 (R12904, EC 6.1.1.13). Catalysed by D-alanine--poly(phosphoribitol) ligase subunit 1: F0320_07325; membrane protein involved in D-alanine export: F0320_07330; D-alanine transfer protein: F0320_07340; D-alanine--poly(phosphoribitol) ligase subunit 2: F0320_07320.
  UDP-N-acetyl-D-glucosamine + di-trans,poly-cis-Undecaprenyl phosphate => N-Acetyl-alpha-D-glucosaminyl-diphospho-ditrans,octacis-undecaprenol. UDP-N-acetyl-D-glucosamine + di-trans,poly-cis-Undecaprenyl phosphate <=> N-Acetyl-alpha-D-glucosaminyl-diphospho-ditrans,octacis-undecaprenol + UMP (R12859, EC 2.7.8.33). Catalysed by UDP-GlcNAc:undecaprenyl-phosphate/decaprenyl-phosphate GlcNAc-1-phosphate transferase: wecA (F0320_20890).
  D-Alanine + alpha-Glycosylated WTA => (Ala)1 (Glc)1 (GlcNAc)1 (Gro)2 (ManNAc)1 (*)1 (P)2 (PP-Und)1. ATP + D-Alanine + alpha-Glycosylated WTA <=> AMP + Diphosphate + G13180 (R12863, EC 6.1.1.13). Catalysed by D-alanine--poly(phosphoribitol) ligase subunit 1: F0320_07325; membrane protein involved in D-alanine export: F0320_07330; D-alanine transfer protein: F0320_07340; D-alanine--poly(phosphoribitol) ligase subunit 2: F0320_07320.
  D-Alanine + beta-Glycosylated WTA => (Ala)1 (Glc)1 (GlcNAc)1 (Gro)1 (ManNAc)1 (Rib-ol)2 (*)1 (P)3 (PP-Und)1. ATP + D-Alanine + beta-Glycosylated WTA <=> AMP + Diphosphate + G13171 (R12867, EC 6.1.1.13). Catalysed by D-alanine--poly(phosphoribitol) ligase subunit 1: F0320_07325; membrane protein involved in D-alanine export: F0320_07330; D-alanine transfer protein: F0320_07340; D-alanine--poly(phosphoribitol) ligase subunit 2: F0320_07320.
  D-Alanine + alpha-O-GlcNAcylated WTA => (Ala)1 (GlcNAc)2 (Gro)2 (ManNAc)1 (Rib-ol)1 (*)1 (P)3 (PP-Und)1. ATP + D-Alanine + alpha-O-GlcNAcylated WTA <=> AMP + Diphosphate + G13175 (R12871, EC 6.1.1.13). Catalysed by D-alanine--poly(phosphoribitol) ligase subunit 1: F0320_07325; membrane protein involved in D-alanine export: F0320_07330; D-alanine transfer protein: F0320_07340; D-alanine--poly(phosphoribitol) ligase subunit 2: F0320_07320.
  D-Alanine + beta-O-GlcNAcylated WTA => (Ala)1 (GlcNAc)2 (Gro)2 (ManNAc)1 (Rib-ol)1 (*)1 (P)3 (PP-Und)1. ATP + D-Alanine + beta-O-GlcNAcylated WTA <=> AMP + Diphosphate + G13177 (R12873, EC 6.1.1.13). Catalysed by D-alanine--poly(phosphoribitol) ligase subunit 1: F0320_07325; membrane protein involved in D-alanine export: F0320_07330; D-alanine transfer protein: F0320_07340; D-alanine--poly(phosphoribitol) ligase subunit 2: F0320_07320.
  D-Alanine + (GlcNAc)2 (Gro)2 (ManNAc)1 (Rib-ol)1 (*)1 (P)3 (PP-Und)1 => (Ala)1 (GlcNAc)2 (Gro)2 (ManNAc)1 (Rib-ol)1 (*)1 (P)3 (PP-Und)1. ATP + D-Alanine + G13178 <=> AMP + Diphosphate + G13179 (R12875, EC 6.1.1.13). Catalysed by D-alanine--poly(phosphoribitol) ligase subunit 1: F0320_07325; membrane protein involved in D-alanine export: F0320_07330; D-alanine transfer protein: F0320_07340; D-alanine--poly(phosphoribitol) ligase subunit 2: F0320_07320.

The pathway described above: Teichoic acid biosynthesis - Enterobacter dykesii
KEGG pathway edy00552
Class: Metabolism > Glycan biosynthesis and metabolism

Teichoic acids (TAs) are a class of cell surface glycopolymers found in the cell wall of Gram-positive bacteria. They are anionic polymers consisting of glycerol phosphate (GroP) or ribitol phosphate (RboP) repeat units linked by phosphodiester bonds. There are two types of teichoic acids: wall teichoic acid (WTA), which is attached to peptidoglycan by a disaccharide linkage unit, and lipoteichoic acid (LTA), which is attached to the plasma membrane by the Glc-DAG anchor. The repat units of both WTA and LTA may further be modified by glycosyl residues and/or D-alanine esters, generating structural variations.
